SLC15A4:TASL-dependent IRF5 activation

Organism: Sus scrofa
Source: Reactome R-SSC-9860276; GO: regulation of toll-like receptor signaling pathway (GO:0034121)

Inferred computationally, by protein orthology, from the curated human pathway; names of forms and residue numbers follow that pathway's proteins.

Evidence (PubMed): 32433612, 33560415, 37863876, 31092820, 37709742, 37863913, 37527038

Parent pathway: Toll Like Receptor 7/8 (TLR7/8) Cascade; Toll Like Receptor 9 (TLR9) Cascade

Steps in order:

Step 1. SLC15A4 binds TASL
Reaction: SLC15A4:SLC15A4 [endolysosome membrane] + 2 TASL [cytosol] => 2 SLC15A4:TASL [endolysosome membrane]
Where:
  SLC15A4:SLC15A4 = complex of 2 SLC15A4
  SLC15A4:TASL = complex of TASL, SLC15A4
Evidence (PubMed): 32433612, 37863876, 37709742, 37863913, 37527038
Next: step 2

Step 2. TASL is phosphorylated
Reaction: ATP [cytosol] + SLC15A4:TASL [endolysosome membrane] => ADP [cytosol] + SLC15A4:p-S294-TASL [endolysosome membrane]
Where:
  SLC15A4:p-S294-TASL = complex of phospho-TASL, SLC15A4
  phospho-TASL: with O-phospho-L-serine at 294
Evidence (PubMed): 32433612, 37863876, 37863913, 37527038
Next: step 3

Step 3. TASL recruits IRF5
Reaction: SLC15A4:p-S294-TASL [endolysosome membrane] + IRF5 [cytosol] => SLC15A4:p-S-TASL:IRF5 [endolysosome membrane]
Where:
  SLC15A4:p-S-TASL:IRF5 = complex of SLC15A4:p-S294-TASL, IRF5
Evidence (PubMed): 32433612, 37863876, 37863913, 37527038
Next: step 4

Step 4. Activated IKBKB phosphorylates IRF5
Reaction: SLC15A4:p-S-TASL:IRF5 [endolysosome membrane] => phospho-IRF5 [cytosol] + SLC15A4:p-S294-TASL [endolysosome membrane]
Enzyme or catalyst: CHUK:p-S177,S181-IKBKB:IKBKG [cytosol], protein serine/threonine kinase activity (active unit: phospho-IKBKB) (EC 2.7.11.-)
Where:
  phospho-IRF5: with O-phospho-L-serine at 446
  CHUK:p-S177,S181-IKBKB:IKBKG = complex of phospho-IKBKB, IKBKG, CHUK
  phospho-IKBKB: with O-phospho-L-serine at 177, O-phospho-L-serine at 181
Evidence (PubMed): 32433612, 28924041, 25326420, 27521268, 35857476, 25326418, 26085680, 34795257, 35701499
Next: step 5

Step 5. Dimerization of p-S446-IRF5
Reaction: 2 phospho-IRF5 => p-S446-IRF5:p-S446-IRF5
Takes place in: cytosol
Where:
  p-S446-IRF5:p-S446-IRF5 = complex of 2 phospho-IRF5
Evidence (PubMed): 25326420, 18836453
Next: step 6

Step 6. p-S446-IRF5 dimer translocates to the nucleus
Reaction: p-S446-IRF5:p-S446-IRF5 [cytosol] => p-S446-IRF5:p-S446-IRF5 [nucleoplasm]
Evidence (PubMed): 18836453

Genes (6): CHUK, IKBKB, IKBKG, IRF5, SLC15A4, TASL